Lipid IV(A) biosynthesis in Candidatus Accumulibacter cognatus

Class: Glycolipid biosynthesis. Proteins placed by automatic annotation (unreviewed entries).

Sub-pathway: lipid IV(A) from (3R)-3-hydroxytetradecanoyl-[acyl-carrier-protein] and UDP-N-acetyl-alpha-D-glucosamine
Step 1 of 6: acyl-[acyl-carrier-protein]--UDP-N-acetylglucosamine O-acyltransferase (EC 2.3.1.129). Genes: lpxA (AW06_003873, A0A080MD62)
  a (3R)-hydroxyacyl-[ACP] + UDP-N-acetyl-alpha-D-glucosamine = a UDP-3-O-[(3R)-3-hydroxyacyl]-N-acetyl-alpha-D-glucosamine + holo-[ACP] [RHEA:67812]
Step 2 of 6: UDP-3-O-acyl-N-acetylglucosamine deacetylase (EC 3.5.1.108). Genes: lpxC (AW06_000528, A0A080MA24)
  a UDP-3-O-[(3R)-3-hydroxyacyl]-N-acetyl-alpha-D-glucosamine + H2O = a UDP-3-O-[(3R)-3-hydroxyacyl]-alpha-D-glucosamine + acetate [RHEA:67816]
Step 4 of 6: UDP-2,3-diacylglucosamine diphosphatase (EC 3.6.1.54). Genes: lpxH (AW06_002756, A0A080M4S3)
  UDP-2-N,3-O-bis[(3R)-3-hydroxytetradecanoyl]-alpha-D-glucosamine + H2O = 2-N,3-O-bis[(3R)-3-hydroxytetradecanoyl]-alpha-D-glucosaminyl 1-phosphate + UMP + 2 H(+) [RHEA:25213]
Step 6 of 6: tetraacyldisaccharide 4'-kinase (EC 2.7.1.130). Genes: lpxK (AW06_001715, A0A080MIV6)
  a lipid A disaccharide + ATP = a lipid IVA + ADP + H(+) [RHEA:67840]
